# Alanine, aspartate and glutamate metabolism - Phytophthora sojae
KEGG pathway psoj00250
Organism: Phytophthora sojae (Eukaryotes > Protists > Stramenopiles > Oomycetes)
The steps and any description are KEGG's general ones. This genome's genes are matched to them by orthology.
Class: Metabolism > Amino acid metabolism

## GABA (gamma-Aminobutyrate) shunt (module M00027, partly present)
1. L-Glutamate => 4-Aminobutanoate. L-Glutamate <=> 4-Aminobutanoate + CO2 (R00261, EC 4.1.1.15). Catalysed by glutamate decarboxylase: PHYSODRAFT_353780, PHYSODRAFT_477654, PHYSODRAFT_308494.
2. 4-Aminobutanoate <=> Succinate semialdehyde. 4-Aminobutanoate + 2-Oxoglutarate <=> Succinate semialdehyde + L-Glutamate (R01648, EC 2.6.1.19). Catalysed by 4-aminobutyrate aminotransferase: PHYSODRAFT_260724, PHYSODRAFT_561375; 4-aminobutyrate aminotransferase / (S)-3-amino-2-methylpropionate transaminase: PHYSODRAFT_315701.
3. Succinate semialdehyde => Succinate. Reaction R00713 or R00714. No gene is listed for this step.

## Further reactions
L-Glutamate <=> Ammonia + 2-Oxoglutarate. L-Glutamate + NAD+ + H2O <=> 2-Oxoglutarate + Ammonia + NADH + H+ (R00243, EC 1.4.1.2). Catalysed by glutamate dehydrogenase: PHYSODRAFT_564655, PHYSODRAFT_548626, PHYSODRAFT_541826.
L-Glutamate <=> Ammonia + 2-Oxoglutarate. L-Glutamate + NADP+ + H2O <=> 2-Oxoglutarate + Ammonia + NADPH + H+ (R00248, EC 1.4.1.13, 1.4.1.4). Catalysed by glutamate dehydrogenase (NADP+): PHYSODRAFT_523689; glutamate synthase (NADPH) small chain: PHYSODRAFT_545408.
L-Glutamine + 2-Oxoglutarate => L-Glutamate. 2 L-Glutamate + NADP+ <=> L-Glutamine + 2-Oxoglutarate + NADPH + H+ (R00114, EC 1.4.1.13). Catalysed by glutamate synthase (NADPH) small chain: PHYSODRAFT_545408.
L-Glutamate => L-Glutamine. ATP + L-Glutamate + Ammonia <=> ADP + Orthophosphate + L-Glutamine (R00253, EC 6.3.1.2). Catalysed by glutamine synthetase: PHYSODRAFT_289025, PHYSODRAFT_289026.
Ammonia => Carbamoyl phosphate. 2 ATP + Ammonia + CO2 + H2O <=> 2 ADP + Orthophosphate + Carbamoyl phosphate (R00149, EC 6.3.4.16). Catalysed by carbamoyl-phosphate synthase (ammonia): PHYSODRAFT_348996.
2-Oxoglutaramate => 2-Oxoglutarate. 2-Oxoglutaramate + H2O <=> 2-Oxoglutarate + Ammonia (R00269, EC 3.5.1.3). Catalysed by omega-amidase: PHYSODRAFT_541353.
L-Glutamine => D-Glucosamine 6-phosphate. L-Glutamine + D-Fructose 6-phosphate <=> L-Glutamate + D-Glucosamine 6-phosphate (R00768, EC 2.6.1.16). Catalysed by glutamine---fructose-6-phosphate transaminase (isomerizing): PHYSODRAFT_359322.
(S)-1-Pyrroline-5-carboxylate <=> L-Glutamate. (S)-1-Pyrroline-5-carboxylate + NAD+ + 2 H2O <=> L-Glutamate + NADH + H+ (R00707, EC 1.2.1.88). Catalysed by 1-pyrroline-5-carboxylate dehydrogenase: PHYSODRAFT_481340.
(S)-1-Pyrroline-5-carboxylate <=> L-Glutamate. (S)-1-Pyrroline-5-carboxylate + NADP+ + 2 H2O <=> L-Glutamate + NADPH + H+ (R00708, EC 1.2.1.88). Catalysed by 1-pyrroline-5-carboxylate dehydrogenase: PHYSODRAFT_481340.
L-Alanine <=> Pyruvate. L-Alanine + 2-Oxoglutarate <=> Pyruvate + L-Glutamate (R00258, EC 2.6.1.2). Catalysed by alanine transaminase: PHYSODRAFT_477603, PHYSODRAFT_476244.
L-Alanine => Pyruvate. L-Alanine + Glyoxylate <=> Pyruvate + Glycine (R00369, EC 2.6.1.44). Catalysed by alanine-glyoxylate transaminase / serine-glyoxylate transaminase / serine-pyruvate transaminase: PHYSODRAFT_315324.
2-Oxosuccinamate => Oxaloacetate. 2-Oxosuccinamate + H2O <=> Oxaloacetate + Ammonia (R00348, EC 3.5.1.3). Catalysed by omega-amidase: PHYSODRAFT_541353.
L-Aspartate <=> Oxaloacetate. L-Aspartate + 2-Oxoglutarate <=> Oxaloacetate + L-Glutamate (R00355, EC 2.6.1.1). Catalysed by aspartate aminotransferase, mitochondrial: PHYSODRAFT_284595.
L-Asparagine => L-Aspartate. L-Asparagine + H2O <=> L-Aspartate + Ammonia (R00485, EC 3.5.1.1). Catalysed by L-asparaginase: PHYSODRAFT_253447.
L-Aspartate <=> L-Asparagine. ATP + L-Aspartate + L-Glutamine + H2O <=> AMP + Diphosphate + L-Asparagine + L-Glutamate (R00578, EC 6.3.5.4). Catalysed by asparagine synthase (glutamine-hydrolysing): PHYSODRAFT_330563.
L-Aspartate => N6-(1,2-Dicarboxyethyl)-AMP. GTP + IMP + L-Aspartate <=> GDP + Orthophosphate + N6-(1,2-Dicarboxyethyl)-AMP (R01135, EC 6.3.4.4). Catalysed by adenylosuccinate synthase: PHYSODRAFT_347172, PHYSODRAFT_347173.
N6-(1,2-Dicarboxyethyl)-AMP => Fumarate. N6-(1,2-Dicarboxyethyl)-AMP <=> Fumarate + AMP (R01083, EC 4.3.2.2). Catalysed by adenylosuccinate lyase: PHYSODRAFT_325085.
L-Aspartate => N-(L-Arginino)succinate. ATP + L-Citrulline + L-Aspartate <=> AMP + Diphosphate + N-(L-Arginino)succinate (R01954, EC 6.3.4.5). Catalysed by argininosuccinate synthase: PHYSODRAFT_485399.
N-(L-Arginino)succinate => Fumarate. N-(L-Arginino)succinate <=> Fumarate + L-Arginine (R01086, EC 4.3.2.1). Catalysed by argininosuccinate lyase: PHYSODRAFT_361606.

## Compounds on the reference map, across all species
Ammonia; Pyruvate; L-Glutamate; 2-Oxoglutarate; Oxaloacetate; L-Alanine; Succinate; L-Aspartate; L-Glutamine; Fumarate; L-Asparagine; Citrate; Carbamoyl phosphate; Succinate semialdehyde; 4-Aminobutanoate; D-Glucosamine 6-phosphate; D-Aspartate; N-Carbamoyl-L-aspartate; 2-Oxoglutaramate; N-Acetyl-L-aspartate; 2-Oxosuccinamate; 5-Phosphoribosylamine; N-(L-Arginino)succinate; N6-(1,2-Dicarboxyethyl)-AMP; (S)-1-Pyrroline-5-carboxylate; N-Acetylaspartylglutamate; beta-Citryl-L-glutamate; N-Acetylaspartylglutamylglutamate

## Related pathways
Glycolysis / Gluconeogenesis; Citrate cycle (TCA cycle); Arginine biosynthesis; Purine metabolism; Pyrimidine metabolism; Glycine, serine and threonine metabolism; Monobactam biosynthesis; Lysine biosynthesis; Arginine and proline metabolism; Histidine metabolism; beta-Alanine metabolism; Cyanoamino acid metabolism; D-Amino acid metabolism; Glutathione metabolism; Amino sugar and nucleotide sugar metabolism; Pyruvate metabolism; Glyoxylate and dicarboxylate metabolism; Butanoate metabolism; Nicotinate and nicotinamide metabolism; Pantothenate and CoA biosynthesis; Porphyrin metabolism; Nitrogen metabolism
